EMBL GEMs Deinococcus swuensis DY59: Glutamate metabolism
Organism: Deinococcus swuensis DY59
4 reactions and 7 genes.
The model file names no subsystems; reactions are grouped by the subsystem or pathway that their identifiers have in BiGG, VMH, KEGG or MetaCyc, so a group may be only a fragment of its pathway.

reaction | equation | compartment | EC | gene rule | PMID
Glutamine synthetase | ATP + L-Glutamate + Ammonium → ADP + L-Glutamine + H+ + Phosphate | cytosol | 6.3.1.2 | WP_039682587.1 or WP_039682591.1 | -
Glutamate synthase (NADPH) | 2-Oxoglutarate + L-Glutamine + H+ + NADPH → 2 L-Glutamate + NADP+ | cytosol | 1.4.1.13 | WP_039685406.1 and WP_039687472.1 | -
Glutamate dehydrogenase  NAD | L-Glutamate + H2O + NAD+ → 2-Oxoglutarate + H+ + NADH + Ammonium | cytosol | 1.4.1.4 | WP_039684504.1 or WP_039684506.1 or WP_052195646.1 | -
Glutamate dehydrogenase (NADP) | L-Glutamate + H2O + NADP+ ⇌ 2-Oxoglutarate + H+ + NADPH + Ammonium | cytosol | 1.4.1.4 | WP_039684504.1 or WP_052195646.1 | -

Genes: WP_039682587.1, WP_039682591.1, WP_039684504.1, WP_039684506.1, WP_052195646.1, WP_039685406.1, WP_039687472.1